Chorismate biosynthesis in Hyphomonas neptunium ATCC 15444

Class: Metabolic intermediate biosynthesis. Proteins placed by automatic annotation (unreviewed entries).

Sub-pathway: chorismate from D-erythrose 4-phosphate and phosphoenolpyruvate
Step 5 of 7: shikimate kinase (EC 2.7.1.71). Genes: aroK (HNE_0081, Q0C628)
  shikimate + ATP = 3-phosphoshikimate + ADP + H(+) [RHEA:13121]
